L-valine biosynthesis in Salipiger profundus

Class: Amino-acid biosynthesis. Proteins placed by automatic annotation (unreviewed entries).

Sub-pathway: L-valine from pyruvate
Step 1 of 4: acetolactate synthase (EC 2.2.1.6). Genes: Ga0080559_TMP3431 (A0A1U7D7S6), Ga0080559_TMP3430 (A0A1U7D829)
  2 pyruvate + H(+) = (2S)-2-acetolactate + CO2 [RHEA:25249]
Step 2 of 4: ketol-acid reductoisomerase (NADP(+)) (EC 1.1.1.86); ketol-acid reductoisomerase [NAD(P)(+)] (EC 1.1.1.383). Genes: ilvC (Ga0080559_TMP2969, A0A1U7D6S1)
  (2R)-2,3-dihydroxy-3-methylbutanoate + NADP(+) = (2S)-2-acetolactate + NADPH + H(+) [RHEA:22068]
  (2R,3R)-2,3-dihydroxy-3-methylpentanoate + NADP(+) = (S)-2-ethyl-2-hydroxy-3-oxobutanoate + NADPH + H(+) [RHEA:13493]
Step 3 of 4: dihydroxy-acid dehydratase (EC 4.2.1.9). Genes: ilvD (Ga0080559_TMP1543, A0A1U7D2G6)
  (2R,3R)-2,3-dihydroxy-3-methylpentanoate = (S)-3-methyl-2-oxopentanoate + H2O [RHEA:27694]
  (2R)-2,3-dihydroxy-3-methylbutanoate = 3-methyl-2-oxobutanoate + H2O [RHEA:24809]
Step 4 of 4: branched-chain-amino-acid transaminase (EC 2.6.1.42). Genes: ilvE (Ga0080559_TMP1166, A0A1U7D1F6)
  L-leucine + 2-oxoglutarate = 4-methyl-2-oxopentanoate + L-glutamate [RHEA:18321]
  L-valine + 2-oxoglutarate = 3-methyl-2-oxobutanoate + L-glutamate [RHEA:24813]
  L-isoleucine + 2-oxoglutarate = (S)-3-methyl-2-oxopentanoate + L-glutamate [RHEA:24801]
